Organism: Sodalis ligni. Proteins placed by automatic annotation (unreviewed entries).

Sub-pathway: alpha-ribazole from 5,6-dimethylbenzimidazole
Step 1 of 2: nicotinate-nucleotide--dimethylbenzimidazole phosphoribosyltransferase (EC 2.4.2.21). Genes: cobT (EZJ58_0603, A0A4R1NEK7)
  5,6-dimethylbenzimidazole + nicotinate beta-D-ribonucleotide = alpha-ribazole 5'-phosphate + nicotinate + H(+) [RHEA:11196]

Pathway: alpha-ribazole biosynthesis (nucleoside biosynthesis) in Sodalis ligni.
